Organism: Mus musculus

Inferred computationally, by protein orthology, from the curated human pathway; names of forms and residue numbers follow that pathway's proteins.

Steps in order:

Step 1: PDK1 phosphorylates PKC
Reaction: ATP + PKCA,PKCB,PKCD,PKCZ → p-PKCA,p-PKCB,p-PKCZ,p-PKCD + ADP
Takes place in: cytosol
Enzyme or catalyst: PDPK1 [plasma membrane], protein serine/threonine kinase activity (EC 2.7.11.-)
Where:
  PKCA,PKCB,PKCD,PKCZ = any of PRKCA, PRKCB, PRKCZ, PRKCD
  p-PKCA,p-PKCB,p-PKCZ,p-PKCD = any of p-T410-PRKCZ (Prkcz), p-T497-PRKCA (Prkca), p-T500-PRKCB (Prkcb), p-T507-PRKCD (Prkcd)
  p-T410-PRKCZ (Prkcz): with O-phospho-L-threonine at 410
  p-T497-PRKCA (Prkca): with O-phospho-L-threonine at 497
  p-T500-PRKCB (Prkcb): with O-phospho-L-threonine at 500
  p-T507-PRKCD (Prkcd): with O-phospho-L-threonine at 507
References, PMID: 10327068, 12840507, 9888881, 11805327, 8903320, 9889098
Leads to: step 2

Step 2: PKC autophosphorylates
Reaction: p-PKCA,p-PKCB,p-PKCZ,p-PKCD + 2 ATP → 2 ADP + p-PKC
Takes place in: cytosol
Enzyme or catalyst: p-PKCA,p-PKCB,p-PKCZ,p-PKCD, diacylglycerol-dependent serine/threonine kinase activity (EC 2.7.11.13)
Where:
  p-PKC = any of p-T410,T563-PRKCZ (Prkcz), p-T500,T642,S661-PRKCB (Prkcb), p-T507,S645,S664-PRKCD (Prkcd), p-T497,T638,S657-Prkca
  p-T410,T563-PRKCZ (Prkcz): with O-phospho-L-threonine at 410, O-phospho-L-threonine at 560
  p-T500,T642,S661-PRKCB (Prkcb): with O-phospho-L-threonine at 500, O-phospho-L-serine at 661, O-phospho-L-threonine at 642
  p-T507,S645,S664-PRKCD (Prkcd): with O-phospho-L-threonine at 507, O-phospho-L-serine at 645, O-phospho-L-serine at 664
  p-T497,T638,S657-Prkca: with O-phospho-L-serine at 657, O-phospho-L-threonine at 497, O-phospho-L-threonine at 638
References, PMID: 10421574, 9218480
Leads to: step 3
Leads on, in another pathway, to: DAG and Ca+2 bind to PKC and tether it to membrane

Step 3: DAG and Ca+2 bind to PKC and tether it to membrane
Reaction: DAGs [plasma membrane] + p-PKC [cytosol] + Ca2+ [cytosol] → DAG:active PKC:Ca+2 [plasma membrane]
Where:
  DAGs = diglyceride
  DAG:active PKC:Ca+2 = complex of DAGs, p-PKC, Ca2+
References, PMID: 16861033
Leads to: step 4

Step 4: PKC phosphorylates sphingosine kinase 1
Reaction: ATP + SPHK1 → p-S225-SPHK1 (Sphk1) + ADP
Takes place in: cytosol
Enzyme or catalyst: DAG:active PKC:Ca+2 [plasma membrane], calcium,diacylglycerol-dependent serine/threonine kinase activity (active unit: p-PKC) (EC 2.7.11.13)
Where:
  p-S225-SPHK1 (Sphk1): with O-phospho-L-serine at 225
References, PMID: 12391145, 14532121
Leads to: step 5
Leads on, in another pathway, to: SPHK1 binds PKR

Step 5: p-SPHK1 phosphorylates sphingosine to sphingosine 1-phosphate
Reaction: ATP [cytosol] + RASA1:p21 RAS:GTP:SPG [plasma membrane] → p21 RAS:GTP [plasma membrane] + S1P [plasma membrane] + ADP [cytosol] + RASA1 [cytosol]
Enzyme or catalyst: p-S225-SPHK1 (Sphk1) [cytosol], sphingosine kinase activity (EC 2.7.1.91)
Where:
  RASA1:p21 RAS:GTP:SPG = complex of SPG, p21 RAS:GTP, RASA1
  SPG = sphingoid base(1+)
  p21 RAS:GTP = complex of mature p21 RAS, GTP
  mature p21 RAS = any of S-Farn-Me-PalmS KRAS4A (Kras), S-Farn-Me PalmS NRAS (Nras), S-Farn-Me-2xPalmS HRAS (Hras), S-Farn-Me KRAS4B (Kras)
  S-Farn-Me-PalmS KRAS4A (Kras): with S-farnesyl-L-cysteine methyl ester at 186, S-palmitoyl-L-cysteine at 180
  S-Farn-Me PalmS NRAS (Nras): with S-farnesyl-L-cysteine methyl ester at 186, S-palmitoyl-L-cysteine at 181
  S-Farn-Me-2xPalmS HRAS (Hras): with S-farnesyl-L-cysteine methyl ester at 186, S-palmitoyl-L-cysteine at 181, S-palmitoyl-L-cysteine at 184
  S-Farn-Me KRAS4B (Kras): with S-farnesyl-L-cysteine methyl ester at 185
  S1P = sphingosine 1-phosphate(1-)
References, PMID: 10802064, 12391145, 12776187, 12728273

Step 6: p-6Y-VEGFR2 binds PLCG1
Reaction: PLCG1 [cytosol] + VEGFA dimer:p-6Y-VEGFR2 dimer [plasma membrane] → VEGFA dimer:p-6Y-VEGFR2 dimer:PLCG1 [plasma membrane]
Where:
  VEGFA dimer:p-6Y-VEGFR2 dimer = complex of p-6Y-VEGFR2 dimer, VEGFA-165 dimer
  p-6Y-VEGFR2 dimer = complex of 2 p-6Y-VEGFR2 (Kdr)
  p-6Y-VEGFR2 (Kdr): with O4'-phospho-L-tyrosine at 1214, O4'-phospho-L-tyrosine at 1054, O4'-phospho-L-tyrosine at 1059, O4'-phospho-L-tyrosine at 1175, O4'-phospho-L-tyrosine at 951, O4'-phospho-L-tyrosine at 801
  VEGFA-165 dimer = complex of 2 Vegfa
  VEGFA dimer:p-6Y-VEGFR2 dimer:PLCG1 = complex of PLCG1, VEGFA dimer:p-6Y-VEGFR2 dimer
References, PMID: 11387210, 11600407, 11744703, 9096335, 16713597
Follows, from another pathway: VEGFR2 autophosphorylates
Leads to: step 7

Step 7: SFKs phosphorylate PLCG1
Reaction: 4 ATP [cytosol] + VEGFA dimer:p-6Y-VEGFR2 dimer:PLCG1 [plasma membrane] → VEGFA dimer:p-6Y-VEGFR2 dimer:p-4Y-PLCG1 [plasma membrane] + 4 ADP [cytosol]
Enzyme or catalyst: SRC-2 [cytosol], protein tyrosine kinase activity (active unit: p-Y419-SRC (Src)(2-536) {O4'-phospho-L-tyrosine at 419}) (EC 2.7.10.2)
Where:
  VEGFA dimer:p-6Y-VEGFR2 dimer:p-4Y-PLCG1 = complex of p-4Y-PLCG1 (Plcg1), VEGFA dimer:p-6Y-VEGFR2 dimer
  p-4Y-PLCG1 (Plcg1): with O4'-phospho-L-tyrosine at 472, O4'-phospho-L-tyrosine at 771, O4'-phospho-L-tyrosine at 783, O4'-phospho-L-tyrosine at 1253
References, PMID: 20807769, 11600407, 15879121
Leads to: step 8

Step 8: PLCG1 disassociates from VEGFR2 and translocate to PM
Reaction: VEGFA dimer:p-6Y-VEGFR2 dimer:p-4Y-PLCG1 → p-4Y-PLCG1 (Plcg1) + VEGFA dimer:p-6Y-VEGFR2 dimer
Takes place in: plasma membrane
References, PMID: 10327068, 11387210, 11600407, 8903320

Genes (14): Hras, Kdr, Kras, Nras, Pdpk1, Plcg1, Prkca, Prkcb, Prkcd, Prkcz, Rasa1, Sphk1, Src, Vegfa

Pathway: VEGFR2 mediated cell proliferation
Reactome R-MMU-5218921

Parent pathway: VEGFA-VEGFR2 Pathway

References, PMID: 22180219, 22866201, 22762016, 14670956, 12776187, 8321321